Gluconeogenesis in Pyrus ussuriensis x Pyrus communis

Class: Carbohydrate biosynthesis. Proteins placed by automatic annotation (unreviewed entries).

Member: phosphoenolpyruvate carboxykinase (ATP) (EC 4.1.1.49). Genes: D8674_000507 (A0A5N5F3Q4), D8674_013483 (A0A5N5H3D4), D8674_017828 (A0A5N5HEV6), D8674_017581 (A0A5N5HI92), D8674_033503 (A0A5N5HM57)
  oxaloacetate + ATP = phosphoenolpyruvate + ADP + CO2 [RHEA:18617]
